Ascorbate and aldarate metabolism - Cellulomonas gilvus
KEGG pathway cga00053
Organism: Cellulomonas gilvus (Prokaryotes > Bacteria > Actinomycetota > Cellulomonas)
Genes are placed on KEGG's reference pathway by orthology. The organism may not use every step.
Only part of this genome's gene assignments is listed here.
Class: Metabolism > Carbohydrate metabolism

[Reactions]
UDP-glucose => UDP-glucuronate. UDP-glucose + H2O + 2 NAD+ <=> UDP-glucuronate + 2 NADH + 2 H+ (R00286, EC 1.1.1.22). Catalysed by UDPglucose 6-dehydrogenase: Celgi_0495.
L-Ribulose 5-phosphate <=> D-Xylulose 5-phosphate (R05850, EC 5.1.3.4). Catalysed by L-ribulose-5-phosphate 4-epimerase: Celgi_2578.
L-Galactose => L-Galactono-1,4-lactone. L-Galactose + NAD+ <=> L-Galactono-1,4-lactone + NADH + H+ (R07675, EC 1.1.1.122). Catalysed by D-threo-aldose 1-dehydrogenase: Celgi_3125.
